# Porphyrin metabolism - Microbacterium phoenicis
KEGG pathway mphb00860
Organism: Microbacterium phoenicis (Prokaryotes > Bacteria > Actinomycetota > Microbacterium)
Projected from a reference pathway through KEGG orthologs, so not all of it need apply to this organism.
Only part of this genome's gene assignments is listed here.
Class: Metabolism > Metabolism of cofactors and vitamins

Porphyrins are a group of chemical compounds with the backbone ring structure consisting of four linked pyrrole units. Metal complexes of porphyrins, as well as those of corrinoids with the one-carbon shorter ring structure, play important biological roles. They include iron-containing heme, magnesium-containing chlorophyll, nickel-containing coenzyme F430 and cobalt-containing cobamide (such as vitamin B12 coenzyme) as shown in this map.

## Reactions
  L-Glutamate => L-Glutamyl-tRNA(Glu). tRNA(Glu) + L-Glutamate + ATP <=> L-Glutamyl-tRNA(Glu) + Diphosphate + AMP (R05578, EC 6.1.1.17). Catalysed by glutamyl-tRNA synthetase: gltX (ABCU91_10220).
